L-serine biosynthesis in Paenactinomyces guangxiensis

Class: Amino-acid biosynthesis. Proteins placed by automatic annotation (unreviewed entries).

Sub-pathway: L-serine from 3-phospho-D-glycerate
Step 1 of 3: phosphoglycerate dehydrogenase (EC 1.1.1.95); 2-oxoglutarate reductase (EC 1.1.1.399). Genes: H1191_15185 (A0A7W1WT85)
  (2R)-3-phosphoglycerate + NAD(+) = 3-phosphooxypyruvate + NADH + H(+) [RHEA:12641]
  (R)-2-hydroxyglutarate + NAD(+) = 2-oxoglutarate + NADH + H(+) [RHEA:49612]
